Vesicle trafficking > endocytic trafficking > Retromer-mediated protein recycling > Retromer complex > component VPS35
Setaria italica, MapMan bin assignment (PLAZA 5.0)

Identifier: 22.4.2.1.1
Parent bin: Vesicle trafficking > endocytic trafficking > Retromer-mediated protein recycling > Retromer complex

Genes assigned to this bin (1):
- Seita.9G051300
